Kisspeptin/kisspeptin receptor system in the ovary
Organism: Pan troglodytes. WikiPathways WP4871.
This pathway was inferred from Homo sapiens pathway WP4871.gpml (WP4871_r140110) with a 97.0% conversion rate.
Classified as: female reproductive system disease; protein kinase C (PKC) signaling pathway; ovarian disease; G protein mediated signaling pathway; nuclear factor kappa B signaling pathway; sex steroids signaling pathway; peptide and protein hormone signaling pathway

The signalling pathway of the kisspeptin/kisspeptin receptor interaction in the ovary, including its effects on follicular development, oocyte maturation, ovulation, and steroidogenesis.

How the pathway is wired (the order is not curated; it follows the arrows of the diagram):
1. KISS1 stimulates KISS1R
2. KISS1R stimulates Gq/11 protein signaling (inhibited by (ARRB1, ARRB2))
3. Gq/11 protein signaling stimulates PLCB4
4. Gq/11 protein signaling stimulates (HSD3B1, STAR, CYP11A1) (dashed line)
5. Gq/11 protein signaling stimulates (GDF9, BMP15) (dashed line)
6. Gq/11 protein signaling stimulates NKB (dashed line)
7. Gq/11 protein signaling inhibits FSHR (dashed line)
8. Gq/11 protein signaling stimulates AMH (dashed line)
9. (HSD3B1, STAR, CYP11A1) stimulates Progesterone
10. (GDF9, BMP15) stimulates (MAPK3, MAPK1)
11. (MAPK3, MAPK1) stimulates NFKB1 [nucleus]
12. (MAPK3, MAPK1) is converted to Follicular development (dashed line)
13. (MAPK3, MAPK1) is converted to Ovulation (dashed line)
14. (MAPK3, MAPK1) is converted to Steroidogenesis (dashed line)
15. (MAPK3, MAPK1) is converted to Oocyte maturation (dashed line)
16. NFKB1 [nucleus] -> MMP9 [nucleus] (transcription/translation)
17. MMP9 [nucleus] is converted to Ovulation (dashed line)
18. NKB stimulates (MAPK3, MAPK1)
19. NKB is converted to Steroidogenesis (dashed line)
20. FSHR is converted to Follicular development (dashed line)
21. AMH inhibits Follicular development (dashed line)
22. DAG stimulates (PRKCD, PRKCE, PRKCQ, PRKCB, PRKCA, PRKCH, PRKCG)
23. (PRKCD, PRKCE, PRKCQ, PRKCB, PRKCA, PRKCH, PRKCG) stimulates (HRAS, NRAS, KRAS)
24. (HRAS, NRAS, KRAS) stimulates RAF1
25. RAF1 stimulates (MAP2K1, MAP2K2)
26. (MAP2K1, MAP2K2) stimulates (MAPK3, MAPK1)
27. PIP2 is converted to (DAG, IP3) (catalysed by (PLCB2, PLCB1, PLCB4, PLCB3))
28. PIP2 is converted to PIP3 (catalysed by (PIK3CD, PIK3CB, PIK3CA, PIK3CG))
29. PIP3 is converted to (AKT1, AKT2) (catalysed by PDK1)
30. (AKT1, AKT2) stimulates NFKB1 [nucleus]
31. (AKT1, AKT2) is converted to Follicular development (dashed line)
32. (AKT1, AKT2) is converted to Oocyte maturation (dashed line)
33. IP3 stimulates Ca²⁺ [endoplasmic reticulum]
34. Ca²⁺ [endoplasmic reticulum] stimulates (PRKCD, PRKCE, PRKCQ, PRKCB, PRKCA, PRKCH, PRKCG)
35. Ca²⁺ [endoplasmic reticulum] is converted to Oocyte maturation (dashed line)
36. ARRB1 inhibits (MAPK3, MAPK1)
37. ARRB2 stimulates (MAPK3, MAPK1)

Also drawn, without a connecting line: Met; Gene

Members (39): PRKCD, PLCB2, PRKCE, MMP9, HSD3B1, PIK3CD, GDF9, STAR, HRAS, BMP15, PIK3CB, PRKCQ, PRKCB, AKT1, PLCB1, NFKB1, MAP2K1, RAF1, CYP11A1, AMH, PLCB4, PRKCA, MAP2K2, PRKCH, KISS1, FSHR, NRAS, ARRB1, PDK1, KRAS, PRKCG, MAPK3, AKT2, PLCB3, ARRB2, KISS1R, MAPK1, PIK3CA, PIK3CG

Compounds: NKB (Wikidata Q412604), Met, DAG (CHEBI:18035), PIP2 (CHEBI:18348), PIP3 (CHEBI:16618), Progesterone (CHEBI:17026), Ca²⁺ (CHEBI:29108), IP3 (CHEBI:16595)

Linked pathways: MAPK signaling pathway; PI3K/Akt signaling pathway
Diagram labels: Legend; Metabolite; Gene product; Pathway; Extracellular space; Intracellular space; Protein kinase C; Ras; Raf; Mek; Erk
References:
- Hu KL et al. (2017) Kisspeptin/Kisspeptin Receptor System in the Ovary. Front Endocrinol (Lausanne). PMID 29354093